Pathway: Cytoskeleton in muscle cells - Larimichthys crocea (large yellow croaker)
KEGG pathway lco04820
Organism: Larimichthys crocea (large yellow croaker) (Eukaryotes > Animals > Fishes > other Teleostei)
Projected from a reference pathway through KEGG orthologs, so not all of it need apply to this organism.
Class: Cellular Processes > Cell motility

Genes
  ampd1 (104919518): AMP deaminase 1 isoform X2 [K01490; EC 3.5.4.6]
  ampd3b (104925106): AMP deaminase 3 isoform X1 [K01490; EC 3.5.4.6]
  ampd2b (104926854): AMP deaminase 2 isoform X1 [K01490; EC 3.5.4.6]
  ampd2a (104928120): AMP deaminase 2 isoform X4 [K01490; EC 3.5.4.6]
  ampd3a (104930104): AMP deaminase 3 isoform X2 [K01490; EC 3.5.4.6]
  atp1a3b (104922250): sodium/potassium-transporting ATPase subunit alpha-3 isoform X1 [K01539; EC 7.2.2.13]
  atp1a2a (104926550): sodium/potassium-transporting ATPase subunit alpha-2 isoform X1 [K01539; EC 7.2.2.13]
  104928331: sodium/potassium-transporting ATPase subunit alpha-1 [K01539; EC 7.2.2.13]
  atp1a3a (104929040): sodium/potassium-transporting ATPase subunit alpha-3 [K01539; EC 7.2.2.13]
  atp1b3 (104920905): sodium/potassium-transporting ATPase subunit beta-3 [K01540]
  atp1b1b (104936446): sodium/potassium-transporting ATPase subunit beta-233 [K01540]
  atp1b1a (104936823): sodium/potassium-transporting ATPase subunit beta-233 [K01540]
  atp1b2b (104937285): sodium/potassium-transporting ATPase subunit beta-2 [K01540]
  eno1a (104926964): alpha-enolase isoform X1 [K01689; EC 4.2.1.11]
  104931338: enolase [K01689; EC 4.2.1.11]
  eno2 (104932541): gamma-enolase [K01689; EC 4.2.1.11]
  104935007: gamma-enolase isoform X4 [K01689; EC 4.2.1.11]
  eno3 (104937621): beta-enolase [K01689; EC 4.2.1.11]
  fmn2a (104919546): formin-2 [K02184]
  104923943: formin-2 isoform X1 [K02184]
  daam2 (104923330): disheveled-associated activator of morphogenesis 2 isoform X2 [K04512]
  daam1a (104928164): disheveled-associated activator of morphogenesis 1 [K04512]
  daam1b (104930548): disheveled-associated activator of morphogenesis 1 isoform X1 [K04512]
  comp (104920415): thrombospondin-4 [K04659]
  thbs4a (104921293): thrombospondin-4-B [K04659]
  thbs4b (104922466): thrombospondin-4-B-like [K04659]
  104934561: thrombospondin-2 [K04659]
  thbs3a (104937267): thrombospondin-3a [K04659]
  thbs2a (104940043): thrombospondin-2 isoform X1 [K04659]
  dcn (104918780): decorin [K04660]
  lama2 (104929878): laminin subunit alpha-2 isoform X1 [K05637]
  lama1 (104934322): laminin subunit alpha-1 isoform X1 [K05637]
  actb1 (104921174): actin, cytoplasmic 2 [K05692]
  actb2 (104932075): actin, cytoplasmic 1 [K05692]
  104939525: actin, cytoplasmic [K05692]
  104939608: vinculin isoform X7 [K05700]
  vcl (109139843): vinculin [K05700]
  fn1b (104918250): fibronectin isoform X2 [K05717]
  fn1a (104919608): fibronectin [K05717]
  itgb1a (104924090): integrin beta-1 isoform X1 [K05719]
  104934052: integrin beta-1 [K05719]
  myl1 (104929822): myosin light chain 1, skeletal muscle isoform [K05738]
  diaph1 (104930407): protein diaphanous homolog 1 isoform X1 [K05740]
  diaph2 (104919882): protein diaphanous homolog 2 isoform X1 [K05741]
  104926257: protein diaphanous homolog 3 isoform X2 [K05745]
  tnnc1a (104919615): troponin C, slow skeletal and cardiac muscles [K05865]
  104939192: troponin C, slow skeletal and cardiac muscles-like [K05865]
  sptan1 (104936042): spectrin alpha chain, non-erythrocytic 1 isoform X3 [K06114]
  sptbn5 (104927441): spectrin beta chain, non-erythrocytic 5 [K06115]
  104931748: spectrin beta chain, non-erythrocytic 1 isoform X1 [K06115]
  104935440: spectrin beta chain, non-erythrocytic 1 isoform X1 [K06115]
  sptbn4b (104935594): spectrin beta chain, non-erythrocytic 4 isoform X1 [K06115]
  sptbn4a (104938867): spectrin beta chain, non-erythrocytic 4 [K06115]
  col1a2 (104927463): collagen alpha-2(I) chain isoform X1 [K06236]
  col1a1a (104932212): collagen alpha-1(I) chain [K06236]
  col1a1b (104933943): collagen alpha-1(I) chain [K06236]
  104919227: collagen alpha-4(IV) chain [K06237]
  104919232: collagen alpha-5(IV) chain isoform X1 [K06237]
  col4a1 (104928451): collagen alpha-1(IV) chain [K06237]
  col4a2 (104932354): collagen alpha-2(IV) chain isoform X1 [K06237]
  col4a3 (104933376): collagen alpha-5(IV) chain-like isoform X1 [K06237]
  col4a4 (104933377): collagen alpha-4(IV) chain [K06237]
  col4a5 (104934580): collagen alpha-5(IV) chain isoform X3 [K06237]
  col4a6 (104935021): collagen alpha-6(IV) chain isoform X2 [K06237]
  104928878: collagen alpha-2(VI) chain [K06238]
  col6a2 (104934206): collagen alpha-2(VI) chain isoform X2 [K06238]
  col6a1 (104934208): collagen alpha-1(VI) chain [K06238]
  col6a4a (104937519): collagen alpha-6(VI) chain isoform X1 [K06238]
  col6a3 (104938747): collagen alpha-3(VI) chain [K06238]
  104938791: collagen alpha-6(VI) chain-like [K06238]
  104940384: collagen alpha-3(VI) chain-like isoform X1 [K06238]
  agrn (104919514): agrin [K06254]
  hspg2 (104928635): basement membrane-specific heparan sulfate proteoglycan core protein isoform X1 [K06255]
  104935580: dystroglycan 1 [K06265]
  dag1 (104937743): dystroglycan 1 [K06265]
  tln2b (104917849): talin-2 isoform X4 [K06271]
  tln2a (104918545): talin-2 isoform X1 [K06271]
  tln1 (104933462): talin-1 [K06271]
  zyx (104929014): zyxin [K06273]
  itga2b (104938137): integrin alpha-IIb isoform X1 [K06476]
  itga1 (104932737): integrin alpha-1 [K06480]
  itga2.2 (104922975): integrin alpha-2 [K06481]
  itga3b (104923253): integrin alpha-3 isoform X1 [K06482]
  104931903: integrin alpha-3 isoform X1 [K06482]
  itga4 (104932944): integrin alpha-4 [K06483]
  itga5 (104919896): integrin alpha-5 [K06484]
  104933214: integrin alpha-5 [K06484]
  104928702: integrin alpha-6 [K06485]
  104932606: integrin alpha-6 isoform X1 [K06485]
  itgav (104935588): integrin alpha-V [K06487]
  itgb3a (104926218): integrin beta-3 [K06493]
  itgb3 (104930968): integrin beta-3 [K06493]
  itgb4 (104924907): integrin beta-4 isoform X1 [K06525]
  itga7 (104939938): integrin alpha-7 isoform X1 [K06583]
  itga8 (104940363): integrin alpha-8 [K06584]
  itga9 (104918624): integrin alpha-9 [K06585]
  itga10 (104934675): integrin alpha-10 [K06586]
  itga11a (104920461): integrin alpha-11 isoform X1 [K06587]
  itga11b (104936932): integrin alpha-11 [K06587]
  itgb5 (104926275): integrin beta-5 [K06588]
  itgb6 (104918253): integrin beta-6 [K06589]
  itgb8 (104936837): integrin beta-8 [K06591]
  104929281: versican core protein isoform X1 [K06793]
  fbn1 (104920312): fibrillin-1 isoform X1 [K06825]
  104927329: nidogen-1 [K06826]
  nid2a (104929892): nidogen-2 isoform X1 [K06826]
  nid1a (104934545): nidogen-1 [K06826]
  dsc2l (104929324): desmocollin-2 [K07601]
  vimr2 (104919884): peripherin [K07606]
  vimr1 (109141205): desmin-like [K07606]
  vim (109142963): vimentin [K07606]
  ngs (104925630): glial fibrillary acidic protein isoform X1 [K07610]
  desma (104928646): desmin [K07610]
  desmb (104934607): desmin [K07610]
  lmnb2 (104927284): lamin-B2 [K07611]
  lmnl3 (104937889): lamin-L(III) isoform X1 [K07611]
  lmnb1 (104938986): lamin-B1 [K07611]
  bgnb (104931741): biglycan [K08118]
  col9a3 (104919632): collagen alpha-3(IX) chain isoform X1 [K08131]
  col9a2 (104920416): collagen alpha-2(IX) chain [K08131]
  col9a1c (104925495): collagen alpha-1(IX) chain isoform X1 [K08131]
  col9a1a (104932776): collagen alpha-1(IX) chain isoform X1 [K08131]
  col9a1b (104940202): collagen alpha-1(IX) chain isoform X2 [K08131]
  capn3a (104936553): calpain-3 [K08573; EC 3.4.22.54]
  ank2a (104924359): ankyrin-2 isoform X3 [K09255]
  ank2b (104925009): ankyrin-2 [K09255]
  104919548: ankyrin-3 isoform X10 [K09259]
  104933165: ankyrin-3-like isoform X10 [K09259]
  tpm3 (104933070): tropomyosin alpha-3 chain [K09290]
  104937304: tropomyosin alpha-4 chain isoform X1 [K09290]
  jupa (104922277): junction plakoglobin [K10056]
  jupb (104933870): junction plakoglobin [K10056]
  myl2b (104926365): myosin regulatory light chain 2, ventricular/cardiac muscle isoform [K10351]
  myl2a (104927948): myosin regulatory light chain 2, ventricular/cardiac muscle isoform [K10351]
  myh10 (104922948): myosin-10 [K10352]
  104931367: myosin-10 isoform X1 [K10352]
  104934940: myosin-9 isoform X1 [K10352]
  104938664: myosin-9 isoform X1 [K10352]
  myh11a (109139538): myosin-11 isoform X1 [K10352]
  capza2 (104925524): F-actin-capping protein subunit alpha-2 [K10364]
  capza1b (104931701): F-actin-capping protein subunit alpha-1 [K10364]
  capzb (109136597): F-actin-capping protein subunit beta isoform X2 [K10365]
  tmod2 (104919786): tropomodulin-2 [K10370]
  tmod1 (104922403): tropomodulin-1 isoform X1 [K10370]
  tmod4 (104923931): tropomodulin-4 [K10370]
  tnni1b (104918387): troponin I, slow skeletal muscle [K10371]
  tnni1a (104931962): troponin I, slow skeletal muscle [K10371]
  104940659: troponin I, slow skeletal muscle [K10371]
  104940660: troponin I, slow skeletal muscle [K10371]
  104940661: troponin I, slow skeletal muscle-like [K10371]
  104940691: troponin I, slow skeletal muscle [K10371]
  109140259: troponin I, slow skeletal muscle-like [K10371]
  tnnt1 (104939292): troponin T, slow skeletal muscle isoform X1 [K10372]
  109141293: troponin T, slow skeletal muscle isoform X1 [K10372]
  tpm1 (104917848): tropomyosin alpha-1 chain isoform X3 [K10373]
  104918278: tropomyosin alpha-1 chain isoform X1 [K10373]
  tpm2 (104933463): tropomyosin beta chain isoform X1 [K10374]
  tpm4a (104923636): tropomyosin alpha-4 chain isoform X4 [K10375]
  104931432: tropomyosin alpha-1 chain isoform X1 [K10375]
  dspa (104929327): desmoplakin isoform X1 [K10381]
  plecb (104926500): plectin isoform X3 [K10388]
  pleca (104929250): plectin isoform X6 [K10388]
  trim54 (104928830): tripartite motif-containing protein 54 [K10653]
  104929226: troponin C, skeletal muscle isoform X1 [K12042]
  109136700: troponin C, skeletal muscle [K12042]
  104929613: troponin I, fast skeletal muscle [K12043]
  104930617: troponin I, fast skeletal muscle [K12043]
  104930618: troponin I, fast skeletal muscle [K12043]
  104930619: troponin I, fast skeletal muscle [K12043]
  104930620: troponin I, fast skeletal muscle [K12043]
  104930621: troponin I, fast skeletal muscle-like [K12043]
  104930622: troponin I, fast skeletal muscle-like [K12043]
  tnnt2b (104918386): troponin T, cardiac muscle isoforms isoform X2 [K12045]
  tnnt2a (104931946): troponin T, cardiac muscle [K12045]
  tnnt2e (104933672): troponin T, slow skeletal muscle-like isoform X1 [K12045]
  tnnt2d (104940695): troponin T, cardiac muscle isoforms-like [K12045]
  104924476: troponin T, fast skeletal muscle isoforms-like isoform X1 [K12046]
  tnnt3a (104930624): troponin T, fast skeletal muscle isoforms-like isoform X4 [K12046]
  acta1a (104918508): actin, alpha cardiac [K12314]
  acta1b (104920157): actin, alpha skeletal muscle A [K12314]
  actc1 (104922409): actin, alpha cardiac muscle 1 [K12314]
  actc1b (104926557): actin, alpha cardiac [K12314]
  actc1a (104931734): actin, alpha cardiac [K12314]
  mybpc1 (104926725): myosin-binding protein C, slow-type isoform X1 [K12557]
  mybpc2a (104930714): myosin-binding protein C, fast-type [K12558]
  sgcd (104921889): delta-sarcoglycan [K12563]
  sgcg (104921130): gamma-sarcoglycan [K12564]
  sgca (104933942): alpha-sarcoglycan [K12565]
  sgcb (104919082): beta-sarcoglycan [K12566]
  104931749: titin [K12567; EC 2.7.11.1]
  ttn (104936443): titin [K12567; EC 2.7.11.1]
  mybpc3 (104919251): myosin-binding protein C, cardiac-type [K12568]
  emd (104936158): emerin [K12569]
  104928071: lamin-A-like isoform X2 [K12641]
  lmna (104932162): lamin [K12641]
  pkp2 (104933917): plakophilin 2 [K12642]
  myl13 (104917696): myosin light chain 3 [K12749]
  myl4 (104931894): myosin light chain 4 [K12750]
  cmlc1 (109142454): myosin light chain 4 [K12750]
  104939604: myosin light chain 5 isoform X1 [K12753]
  myl7 (104922971): myosin regulatory light chain 2, atrial isoform [K12754]
  myl9b (104936390): LOW QUALITY PROTEIN: myosin regulatory light polypeptide 9 [K12755]
  mylpfb (104926897): myosin regulatory light chain 2, skeletal muscle isoform [K12758]
  mylpfa (104930230): myosin regulatory light chain 2, skeletal muscle isoform [K12758]
  elnb (104925815): fibroin heavy chain [K14211]
  elna (104936783): elastin [K14211]
  fhl1a (104917986): four and a half LIM domains protein 1 isoform X1 [K14365]
  104939734: four and a half LIM domains protein 1 [K14365]
  fhl2 (104932101): four and a half LIM domains protein 2 [K14380]
  sdc2 (104935293): syndecan-2-A [K16336]
  104937829: syndecan-2 [K16336]
  sdc3 (104922106): syndecan 3 [K16337]
  sdc4 (104938362): syndecan 4 [K16338]
  thbs1b (104926707): thrombospondin-1-like [K16857]
  thbs1a (104934764): thrombospondin-1 [K16857]
  fbln1 (104921013): fibulin-1 isoform X1 [K17307]
  fbln2 (104929689): fibulin-2 [K17307]
  fbln1 (104933497): fibulin-1 isoform X1 [K17307]
  104940223: fibulin-2 isoform X1 [K17307]
  obscnb (104917742): obscurin isoform X1 [K17531; EC 2.7.11.1]
  obscna (104920258): obscurin [K17531; EC 2.7.11.1]
  104927528: myosin-6-like [K17751]
  104934815: myosin-7 [K17751]
  104934821: myosin-7 isoform X1 [K17751]
  104940148: myosin-6-like [K17751]
  neb (104918242): nebulin isoform X1 [K18267]
  syne1a (104931021): nesprin-1 isoform X1 [K19326]
  syne1b (104934071): nesprin-1 isoform X1 [K19326]
  sun2 (104925452): SUN domain-containing protein 2 isoform X1 [K19347]
  sun1b (104925732): SUN domain-containing protein 1 isoform X1 [K19347]
  104938941: SUN domain-containing protein 2 isoform X1 [K19347]
  lbr (104918313): lamin-B receptor isoform X3 [K19532; EC 1.3.1.70]
  col5a3a (104918561): collagen alpha-1(XI) chain isoform X1 [K19721]
  col24a1 (104919055): collagen alpha-1(XXIV) chain [K19721]
  104921198: collagen alpha-1(XI) chain [K19721]
  col5a2a (104921683): collagen alpha-2(V) chain [K19721]
  si:ch211-196i2.1 (104922896): collagen alpha-1(I) chain isoform X1 [K19721]
  col11a1a (104923098): collagen alpha-1(XI) chain isoform X1 [K19721]
  col27a1b (104923693): collagen alpha-1(XXVII) chain B [K19721]
  col27a1a (104924507): collagen alpha-1(XXVII) chain A [K19721]
  col5a1 (104928174): collagen alpha-1(V) chain isoform X1 [K19721]
  104931259: collagen alpha-1(XI) chain [K19721]
  col11a2 (104933391): LOW QUALITY PROTEIN: collagen alpha-2(XI) chain [K19721]
  104938387: collagen alpha-2(V) chain-like [K19721]
  pdlim5a (104920272): PDZ and LIM domain protein 5 isoform X1 [K19867]
  ldb3b (104921949): LIM domain-binding protein 3 isoform X1 [K19867]
  pdlim5b (104924678): PDZ and LIM domain protein 5 isoform X1 [K19867]
  pdlim7 (104930052): PDZ and LIM domain protein 7 isoform X1 [K19867]
  104934249: LIM domain-binding protein 3 isoform X2 [K19867]
  myot (104932290): myopalladin isoform X1 [K19875]
  tcap (104926197): telethonin [K19879]
  zmp:0000000930 (104928110): telethonin [K19879]
  actn2b (104919529): alpha-actinin-2 isoform X1 [K21073]
  actn3b (104932301): alpha-actinin-3 [K21073]
  104937650: ankyrin repeat domain-containing protein 1 isoform X2 [K21433]
  ankrd1a (104939257): ankyrin repeat domain-containing protein 1 [K21433]
  ankrd2 (104930775): ankyrin repeat domain-containing protein 2 [K21434]
  syne3 (104930838): nesprin-3 isoform X1 [K21761]
  mypn (104921901): myopalladin isoform X1 [K22028]
  lmod2a (104927991): leiomodin-2 [K22030]
  lmod3 (104932184): leiomodin-3 [K22030]
  lmod2b (104932596): leiomodin-2 [K22030]
  lmod1b (104939540): leiomodin-1 [K22030]
  sspn (104924372): sarcospan [K22194]
  fbn3 (104920238): fibrillin-2 [K23342]
  pdlim3 (104917816): PDZ and LIM domain protein 3 isoform X1 [K23353]
  pdlim2 (104921833): PDZ and LIM domain protein 2 [K23353]
  pdlim1 (104921897): PDZ and LIM domain protein 1 [K23353]
  pdlim4 (104931725): PDZ and LIM domain protein 4 [K23353]
  sptbn2 (104935289): spectrin beta chain, non-erythrocytic 1 isoform X2 [K23932]
  fmnl2a (104919044): formin-like protein 2 isoform X4 [K23957]
  fmnl1a (104923924): formin-like protein 1 [K23957]
  fmnl3 (104932398): formin-like protein 3 isoform X1 [K23957]
  fmnl2b (104934017): formin-like protein 2 [K23957]
  fmnl1b (104937111): formin-like protein 1 isoform X1 [K23957]
  104934450: inverted formin-2-like isoform X2 [K23958]
  snta1 (104922303): alpha-syntrophin [K24063]
  sntb1 (104920204): beta-syntrophin [K24064]
  sntb2 (104933810): beta-syntrophin [K24064]
  synpo2a (104921320): synaptopodin-2-like isoform X1 [K24066]
  104918617: myosin heavy chain, fast skeletal muscle [K24220]
  104918618: myosin heavy chain, fast skeletal muscle [K24220]
  104919481: myosin heavy chain, fast skeletal muscle [K24220]
  104929124: LOW QUALITY PROTEIN: myosin heavy chain, fast skeletal muscle [K24220]
  104929135: myosin heavy chain, fast skeletal muscle-like isoform X1 [K24220]
  104931345: myosin heavy chain, fast skeletal muscle [K24220]
  104931364: myosin heavy chain, fast skeletal muscle [K24220]
  104933528: myosin-7B-like isoform X1 [K24220]
  104933983: myosin heavy chain, skeletal muscle, adult [K24220]
  104933993: myosin heavy chain, fast skeletal muscle [K24220]
  104933994: myosin-4 [K24220]
  myh7ba (104939329): myosin-7B isoform X1 [K24220]
  104940178: myosin heavy chain, fast skeletal muscle [K24220]
  fhl3a (104919586): four and a half LIM domains protein 3 isoform X1 [K24414]
  fhl3b (104921535): four and a half LIM domains protein 3 [K24414]
  nrap (104927892): nebulin-related-anchoring protein isoform X1 [K24421]
  mybphb (104918390): myosin-binding protein H isoform X2 [K24494]
  mybpha (104933310): myosin-binding protein H-like isoform X1 [K24494]
  myom3 (104924723): M-protein, striated muscle [K24495]
  myom1b (104925297): myomesin-1 isoform X1 [K24495]
  myom1a (104926155): myomesin-1 isoform X1 [K24495]
  myom2b (104927790): myomesin-2-like isoform X1 [K24495]
  myom2a (104932781): myomesin-2 isoform X1 [K24495]
  104927062: myozenin-2 isoform X3 [K26050]
  myoz2b (104930189): myozenin-2-like isoform X1 [K26050]
  myoz2a (104933923): myozenin-2 [K26050]
  myoz1a (104935859): myozenin-1 [K26050]
  dtna (104936747): dystrobrevin alpha [K26998]
  sgce (104922842): epsilon-sarcoglycan [K27061]
  104923983: zeta-sarcoglycan [K27062]
  sgcz (104930083): zeta-sarcoglycan [K27062]
  ckma (104931667): creatine kinase M-type [K27382; EC 2.7.3.2]
  zgc:172076 (104935441): creatine kinase M-type isoform X1 [K27382; EC 2.7.3.2]
  ckmb (104935593): creatine kinase M-type [K27382; EC 2.7.3.2]
  flncb (104936893): filamin-C isoform X1 [K27393]
  104940629: filamin-C isoform X1 [K27393]
  tmem43 (104933313): transmembrane protein 43 [K27488]
